Ligand: cd59a
Organism: Danio rerio

Receptors in cell-cell communication lists:
- si:dkey-11f4.20: listed by ConnectomeDB2025; inferred from the human pair; PMID 1377404, 1385156